XMP biosynthesis via de novo pathway in Acidiphilium multivorum AIU301

Class: Purine metabolism. Proteins placed by automatic annotation (unreviewed entries).

Sub-pathway: XMP from IMP
Step 1 of 1: IMP dehydrogenase (EC 1.1.1.205). Genes: guaB (ACMV_07120, F0J4K7)
  IMP + NAD(+) + H2O = XMP + NADH + H(+) [RHEA:11708]
